7-cyano-7-deazaguanine biosynthesis in Moorena producens 3L

Class: Purine metabolism. Proteins placed by automatic annotation (unreviewed entries).

Member: 6-carboxytetrahydropterin synthase (EC 4.1.2.50). Genes: LYNGBM3L_16870 (F4XSC7), LYNGBM3L_47110 (F4XX81)
  7,8-dihydroneopterin 3'-triphosphate + H2O = 6-carboxy-5,6,7,8-tetrahydropterin + triphosphate + acetaldehyde + 2 H(+) [RHEA:27966]
Member: 7-carboxy-7-deazaguanine synthase (EC 4.3.99.3). Genes: queE (LYNGBM3L_43880, F4XWD6)
  6-carboxy-5,6,7,8-tetrahydropterin + H(+) = 7-carboxy-7-carbaguanine + NH4(+) [RHEA:27974]
Member: 7-cyano-7-deazaguanine synthase (EC 6.3.4.20). Genes: queC (LYNGBM3L_44180, F4XWL2)
  7-carboxy-7-carbaguanine + NH4(+) + 2 ATP = 7-cyano-7-carbaguanine + 2 AMP + 2 diphosphate + 2 H(+) [RHEA:27982]
